Clusters of the STRING functional association network
Organism: Lactiplantibacillus pentosus
Each line gives the genes, then the name.

BB562_03815, serC, BB562_00865, proA, proB, BB562_00065 -> Carbapenem biosynthesis, and L-serine biosynthetic process
asnB, asnA, BB562_04090, BB562_02530, BB562_03645 -> Asparagine biosynthesis, and Fumarase C C-terminus
infA, rpmD, rplF, rplX, rpmC -> Mixed, incl. KOW (Kyprides, Ouzounis, Woese) motif., and Initiation factor
ldh, BB562_01615, BB562_01510, ackA, ackA-2, BB562_16245, GCA_001188985_00654, BB562_15510, BB562_15170, pflB, BB562_11210, BB562_06850, LDHD_LACPE, budA, BB562_08015, BB562_08755, leuD, GCA_001188985_01448, leuC, BB562_08770, BB562_08775, BB562_09625, BB562_11730, BB562_11785, ldh-2, alsS, BB562_12715, BB562_12830, spxB, BB562_13015, BB562_05605, BB562_04555, GCA_001188985_02783, BB562_02655, BB562_02660 -> Pyruvate metabolism, and C5-Branched dibasic acid metabolism
ldh, BB562_01615, BB562_15510, BB562_11210, BB562_06850, LDHD_LACPE, budA, BB562_08015, BB562_08755, leuD, GCA_001188985_01448, leuC, BB562_08770, BB562_08775, BB562_11730, BB562_11785, ldh-2, alsS, BB562_12715, BB562_12830, spxB, BB562_05605, BB562_04555 -> Pyruvate metabolism, and C5-Branched dibasic acid metabolism
ldh, BB562_01615, BB562_15510, BB562_11210, BB562_06850, LDHD_LACPE, budA, BB562_08015, BB562_11730, BB562_11785, ldh-2, alsS, BB562_12715, BB562_12830, spxB, BB562_05605, BB562_04555 -> Pyruvate metabolism
ldh, BB562_15510, BB562_06850, LDHD_LACPE, BB562_08015, BB562_11785, ldh-2, BB562_12715, BB562_12830, spxB, BB562_04555 -> Pyruvate, and Lactate dehydrogenase activity
ldh, BB562_11785, BB562_12715, BB562_12830, spxB, BB562_04555 -> Diol metabolic process, and Fermentation
leuD, GCA_001188985_01448, leuC, BB562_08770, BB562_08775 -> Leucine metabolic process
BB562_01510, ackA, ackA-2, BB562_16245, GCA_001188985_00654, BB562_15170, pflB, BB562_09625, BB562_13015, GCA_001188985_02783, BB562_02655, BB562_02660 -> Mixed, incl. Taurine and hypotaurine metabolism, and Tyrosine metabolism
BB562_01510, BB562_16245, BB562_15170, pflB, BB562_02660 -> Naphthalene degradation, and Glycine radical
ackA, ackA-2, GCA_001188985_00654, BB562_09625, BB562_13015 -> Taurine and hypotaurine metabolism, and XFP C-terminal domain
prs, rpiA, fba, BB562_11190, BB562_11195, BB562_11200, BB562_06510, prs-2, pfkA, pyk, BB562_09320, gndA, BB562_11880, eno, tpiA, pgk, gap, rpiA-2, gpmA, rbsK-2, BB562_05765, pgi, xpkA, zwf, BB562_02165, gpmA-2, BB562_14910, BB562_03115, BB562_03120 -> Pentose phosphate pathway, and Glycolysis
prs, rpiA, fba, prs-2, pfkA, pyk, BB562_09320, BB562_11880, eno, tpiA, pgk, gap, rpiA-2, gpmA, rbsK-2, BB562_05765, pgi, xpkA, BB562_02165, gpmA-2, BB562_14910, BB562_03115, BB562_03120 -> Pentose phosphate pathway, and Glycolysis
fba, pfkA, pyk, eno, tpiA, pgk, gap, BB562_05765, pgi, xpkA, BB562_02165 -> Glycolysis, and XFP C-terminal domain
pyk, eno, tpiA, pgk, gap, pgi -> Glycolysis
prs, prs-2, BB562_11880, rpiA-2, rbsK-2 -> Ribose-phosphate pyrophosphokinase, and Ribokinase
BB562_11190, BB562_11195, BB562_11200, BB562_06510, gndA, zwf -> Mixed, incl. 6-phosphogluconate dehydrogenase, C-terminal domain, and Aldonate transmembrane transport
BB562_14590, BB562_01700, BB562_01375, pdhA, BB562_06785, BB562_06790, BB562_06795, BB562_08375, BB562_05745, BB562_04485, GCA_001188985_02681, BB562_04110 -> Protein lipoylation, and Citrate cycle (TCA cycle)
pdhA, BB562_06785, BB562_06790, BB562_06795, BB562_08375 -> Pyruvate dehydrogenase activity, and Lipoyl
BB562_14590, BB562_01375, BB562_05745, BB562_04485, GCA_001188985_02681, BB562_04110 -> Protein lipoylation, and Glycine cleavage complex
rpsN, BB562_07520, rpsM, rpsE, rpsH, rpsQ, rpsC, rpsL, rpsD -> Mixed, incl. Small ribosomal subunit, and 50S ribosomal protein L30e-like
BB562_00710, GCA_001188985_00701, GCA_001188985_00702, GCA_001188985_00703, GCA_001188985_00704, GCA_001188985_00705, GCA_001188985_00706 -> Mixed, incl. Lipid oxidation, and Electron transfer flavoprotein FAD-binding domain
GCA_001188985_00309, GCA_001188985_00310, GCA_001188985_00311, GCA_001188985_00312, BB562_00630, GCA_001188985_00423, GCA_001188985_00691, BB562_15970, BB562_15910, acpP-2, BB562_11750, fumC, BB562_11840, BB562_11845, BB562_11850, BB562_11855, BB562_12195, BB562_05985, BB562_05980, BB562_05005, BB562_05000, BB562_04995, BB562_04185, BB562_02335, BB562_14805, BB562_14815, BB562_14820, BB562_10265, BB562_02505, BB562_10795 -> Mixed, incl. FMN binding, and Deoxynucleoside kinase
GCA_001188985_00309, GCA_001188985_00310, GCA_001188985_00311, GCA_001188985_00312, BB562_00630, GCA_001188985_00423, GCA_001188985_00691, BB562_15970, BB562_15910, BB562_11750, fumC, BB562_11840, BB562_11845, BB562_11850, BB562_11855, BB562_05005, BB562_02335, BB562_10265, BB562_02505 -> Mixed, incl. This conserved region includes the FMN-binding site of the NqrC protein as well as the NosR and NirI regulatory proteins., and Butanoate metabolism
BB562_00630, GCA_001188985_00423, GCA_001188985_00691, BB562_15970, BB562_15910, BB562_11750, fumC, BB562_05005, BB562_02335, BB562_10265, BB562_02505 -> This conserved region includes the FMN-binding site of the NqrC protein as well as the NosR and NirI regulatory proteins., and NADH:flavin oxidoreductase / NADH oxidase family
BB562_15910, BB562_11750, fumC, BB562_02335, BB562_02505 -> Butanoate metabolism
acpP-2, BB562_12195, BB562_05985, BB562_05980, BB562_04185, BB562_14805, BB562_10795 -> Mixed, incl. Deoxynucleoside kinase, and Peptidase M16 inactive domain
trxA, GCA_001188985_00635, BB562_15645, GCA_001188985_00972, GCA_001188985_00973, GCA_001188985_00974, GCA_001188985_00975, GCA_001188985_00976, GCA_001188985_00977, GCA_001188985_00978, BB562_08590, BB562_08595, BB562_13200, trxB, BB562_13300, trxA-2, BB562_05915, BB562_05020, BB562_04710, BB562_14915 -> Cell redox homeostasis, and Response to superoxide
trxA, GCA_001188985_00972, GCA_001188985_00973, GCA_001188985_00974, GCA_001188985_00975, GCA_001188985_00976, GCA_001188985_00977, GCA_001188985_00978, trxB, trxA-2, BB562_05915, BB562_04710, BB562_14915 -> Disulfide oxidoreductase activity, and Cell redox homeostasis
GCA_001188985_00972, GCA_001188985_00973, GCA_001188985_00974, GCA_001188985_00975, GCA_001188985_00976, GCA_001188985_00977, GCA_001188985_00978 -> Mixed, incl. Disulfide oxidoreductase activity, and Asp/Glu/Hydantoin racemase
trxA, trxB, trxA-2, BB562_05915, BB562_04710 -> Redox-active center
GCA_001188985_00635, BB562_08590, BB562_13200, BB562_13300, BB562_05020 -> Pyridine nucleotide-disulphide oxidoreductase, dimerisation domain, and FAD dependent oxidoreductase
BB562_01935, BB562_01825, nadK, BB562_11420, BB562_14150, BB562_14155, BB562_14160, BB562_14165, nadE, BB562_14175, BB562_03925, BB562_02345 -> Mixed, incl. Nicotinate and nicotinamide metabolism, and Likely ribonuclease with RNase H fold.
nadK, nadE, BB562_14175, BB562_03925, BB562_02345 -> Nicotinamide nucleotide metabolic process
BB562_01790, BB562_01785, BB562_01665, GCA_001188985_00203, GCA_001188985_00204, BB562_07975, GCA_001188985_01288, BB562_07985, BB562_07990, mdcC, mdcD, BB562_08005, cca, BB562_09075, BB562_09080, BB562_09085, accD, BB562_09095, BB562_09100, BB562_09105, BB562_09110, BB562_09115, BB562_09120, acpP, fabH, fabZ, BB562_11745, BB562_11765, BB562_11770, citD, BB562_11780, BB562_11790, BB562_11795, citG, BB562_12595, birA, BB562_13780, accD-2, BB562_13790, BB562_13795, fabH-2, BB562_05835, BB562_05830, BB562_03990, BB562_03980, BB562_03975, BB562_03970, BB562_03965, BB562_03960, BB562_02135, BB562_02130, BB562_02125 -> Mixed, incl. Fatty acid biosynthetic process, and CoA-transferase activity
BB562_01790, BB562_01785, BB562_01665, GCA_001188985_00203, GCA_001188985_00204, BB562_07975, GCA_001188985_01288, BB562_07985, BB562_07990, mdcC, mdcD, BB562_08005, cca, BB562_09075, BB562_09080, BB562_09085, accD, BB562_09095, BB562_09100, BB562_09105, BB562_09110, BB562_09115, BB562_09120, acpP, fabH, fabZ, BB562_11745, BB562_11765, BB562_11770, citD, BB562_11780, BB562_11790, BB562_11795, citG, BB562_12595, birA, BB562_13780, accD-2, BB562_13790, BB562_13795, fabH-2, BB562_05835, BB562_05830, BB562_02135, BB562_02130, BB562_02125 -> Fatty acid biosynthetic process, and CoA-transferase activity
BB562_01790, BB562_01785, BB562_01665, GCA_001188985_00203, GCA_001188985_00204, cca, BB562_09075, BB562_09080, BB562_09085, accD, BB562_09095, BB562_09100, BB562_09105, BB562_09110, BB562_09115, BB562_09120, acpP, fabH, fabZ, BB562_12595, birA, BB562_13780, accD-2, BB562_13790, BB562_13795, fabH-2, BB562_05835, BB562_05830, BB562_02135, BB562_02130, BB562_02125 -> Fatty acid metabolism, and acetyl-CoA carboxylase complex
BB562_01665, GCA_001188985_00203, GCA_001188985_00204, cca, BB562_09075, BB562_09080, BB562_09085, accD, BB562_09095, BB562_09100, BB562_09105, BB562_09110, BB562_09115, BB562_09120, acpP, fabH, fabZ, BB562_12595, birA, BB562_13780, accD-2, BB562_13790, BB562_13795, fabH-2, BB562_05835, BB562_05830 -> Fatty acid metabolism, and Biotin-protein ligase activity
BB562_01665, BB562_09075, BB562_09080, BB562_09085, accD, BB562_09095, BB562_09100, BB562_09105, BB562_09110, BB562_09115, BB562_09120, acpP, fabH, fabZ, BB562_13780, accD-2, BB562_13790, BB562_13795, fabH-2, BB562_05835, BB562_05830 -> Fatty acid metabolism
